Tmem185b
Organism: Rattus norvegicus (translated from human by orthology)
Evidence: text mining, prediction, high-throughput screens or automatic expansion of pathway diagrams; not curated as such by hand
Identifier: A0A8I6A9A9

Text-mined or predicted regulation:
Transcription factors without a cited paper, each regulates transcription of Tmem185b: A0A8I5ZMQ8, E2f4, Ets1, Foxa1, Tal1, Tfap2c [PAZAR, DoRothEA confidence D]; E2f6 [ENCODE-proximal]